Organism: Cercospora zeae-maydis SCOH1-5. Proteins placed by automatic annotation (unreviewed entries).

Member: diacylglycerol O-acyltransferase (EC 2.3.1.20). Genes: CERZMDRAFT_59005 (A0A6A6FHE8)
  an acyl-CoA + a 1,2-diacyl-sn-glycerol = a triacyl-sn-glycerol + CoA [RHEA:10868]

Pathway: triacylglycerol biosynthesis (glycerolipid metabolism) in Cercospora zeae-maydis SCOH1-5.
